Photosystem I in Belliella baltica DSM 15883

Genome GCF_000265405.1 (Bacteroidota); 1 of 17 orthologous groups present.

- Ycf3, Photosystem I assembly protein Ycf3, contains TPR repeats (COG5713): BELBA_RS07815 (WP_014772185.1, 668 aa), BELBA_RS15595 (WP_014773641.1, 708 aa)
Not found in this genome: PsaA (COG5701), PsaB (COG5702), PsaC (COG5703), PsaD (COG5704), PsaE (COG5705), PsaF (COG5706), PsaI (COG5707), PsaJ (COG5708), PsaK (COG5709), PsaL (COG5710), PsaM (COG5711), Ycf4 (COG5712), Ycf37 (COG5714), Ycf33 (COG5715), LHCA5 (COG5743), PsaX (COG5745)
